Gene list: KEGG_U3_SMALL_NUCLEOLAR_RIBONUCLEOPROTEIN_PROTEIN_IMP3
Species: Populus trichocarpa
Database: PlantGSEA
Description: U3 small nucleolar ribonucleoprotein protein IMP3

Genes (1):
Potri.004G113600
